A KEGG organism pathway
Organism: Streptomyces hygroscopicus subsp. jinggangensis TL01 (Prokaryotes > Bacteria > Actinomycetota > Streptomyces)
Derived from the reference map by orthology, which does not show that the pathway is active here.

## Reaction sequence 1
1) alpha-D-Sedoheptulopyranose 7-phosphate => 2-epi-5-epi-Valiolone. alpha-D-Sedoheptulopyranose 7-phosphate <=> 2-epi-5-epi-Valiolone + Orthophosphate (R10937, EC 4.2.3.152). Catalysed by 2-epi-5-epi-valiolone synthase: SHJGH_0110.
2) 2-epi-5-epi-Valiolone <=> 5-epi-Valiolone (R11079, EC 5.1.3.33). Catalysed by 2-epi-5-epi-valiolone epimerase: SHJGH_0113.
3) 5-epi-Valiolone => Valienone. 5-epi-Valiolone <=> Valienone + H2O (R11233, EC 4.2.1.-). Catalysed by 5-epi-valiolone dehydratase: SHJGH_0109.
4) Valienone => Valienone 7-phosphate. Valienone + ATP <=> Valienone 7-phosphate + ADP (R11234, EC 2.7.1.214). Catalysed by C7-cyclitol 7-kinase: SHJGH_0112.
5) Valienone 7-phosphate <=> Validone 7-phosphate (R11236). Catalysed by cyclitol reductase: SHJGH_0106.
6) Validone 7-phosphate <=> Validamine 7-phosphate (R11238). Catalysed by validone 7-phosphate aminotransferase: SHJGH_0107.
7) New starting compound: Validoxylamine A 7'-phosphate => Validoxylamine A. Validoxylamine A 7'-phosphate + H2O <=> Validoxylamine A + Orthophosphate (R11240, EC 3.1.3.101). Catalysed by validoxylamine A 7'-phosphate phosphatase: SHJGH_0105.
8) Validoxylamine A => Validamycin A. Validoxylamine A + UDP-glucose <=> Validamycin A + UDP (R11241, EC 2.4.1.338). Catalysed by validoxylamine A glucosyltransferase: SHJGH_0116.

## Further reactions
* 1,7-Diphospho-1-epi-valienol => NDP-1-epi-valienol 7-phosphate. 1,7-Diphospho-1-epi-valienol + Nucleoside triphosphate <=> NDP-1-epi-valienol 7-phosphate + Diphosphate (R11246, EC 2.7.7.91). Catalysed by valienol-1-phosphate guanylyltransferase: SHJGH_0111.
* 1-epi-Valienol 1-phosphate => NDP-1-epi-valienol. 1-epi-Valienol 1-phosphate + Nucleoside triphosphate <=> NDP-1-epi-valienol + Diphosphate (R11237, EC 2.7.7.91). Catalysed by valienol-1-phosphate guanylyltransferase: SHJGH_0111.
* NDP-1-epi-valienol => Salbostatin 6'-phosphate. NDP-1-epi-valienol + 2-Amino-1,5-anhydro-2-deoxyglucitol <=> Salbostatin 6'-phosphate + NDP (R11250, EC 2.5.1.135). Catalysed by validamine 7-phosphate valienyltransferase: SHJGH_0108.
* Acarbose => Acarbose 7IV-phosphate. ATP + Acarbose <=> ADP + Acarbose 7IV-phosphate (R11184, EC 2.7.1.187). Catalysed by acarbose 7IV-phosphotransferase: SHJGH_7391.
* Valienol 1-phosphate => GDP-valienol. GTP + Valienol 1-phosphate <=> Diphosphate + GDP-valienol (R11402, EC 2.7.7.91). Catalysed by valienol-1-phosphate guanylyltransferase: SHJGH_0111.
* Validamine 7-phosphate + GDP-valienol => Validoxylamine A 7'-phosphate. GDP-valienol + Validamine 7-phosphate <=> Validoxylamine A 7'-phosphate + GDP (R11497, EC 2.5.1.135). Catalysed by validamine 7-phosphate valienyltransferase: SHJGH_0108.
* Validamycin A => Validamycin B. Validamycin A + 2-Oxoglutarate + Oxygen <=> Validamycin B + Succinate + CO2 (R11340, EC 1.14.11.52). Catalysed by validamycin A dioxygenase: SHJGH_0114, SHJGH_0119.
* dTDP-glucose => dTDP-4-oxo-6-deoxy-D-glucose. dTDP-glucose <=> dTDP-4-oxo-6-deoxy-D-glucose + H2O (R06513, EC 4.2.1.46). Catalysed by dTDP-glucose 4,6-dehydratase: SHJGH_2025, SHJGH_7897.

Name of this pathway: Acarbose and validamycin biosynthesis - Streptomyces hygroscopicus subsp. jinggangensis TL01
KEGG pathway sho00525
Class: Metabolism > Biosynthesis of other secondary metabolites

## Modules complete in this genome
* Validamycin A biosynthesis, sedoheptulopyranose-7P => validamycin A (M00815)
